heme a biosynthesis

Organism: Zea mays CML228
Source: MaizeGDB_E2P2_CML228 E2P2 pathway table (computationally predicted pathway/genome database)

Steps:
1. protoheme + (2E,6E)-farnesyl diphosphate + H2O => ferroheme o + diphosphate (EC 2.5.1.141; HEMEOSYN-RXN)
   enzyme: heme o synthase, encoded by Zm00022ab005600, Zm00022ab407800
2. ferroheme o + H2O + an oxidized electron carrier => ferroheme i + a reduced two electron carrier (RXN-18428)
   no enzyme is linked to this step in the database
3. ferroheme i + H2O + an oxidized electron carrier => hydroxyferroheme i + a reduced two electron carrier (RXN-18430)
   no enzyme is linked to this step in the database
4. hydroxyferroheme i => ferroheme a + H2O (RXN-18431; spontaneous)

Genes (2): Zm00022ab005600, Zm00022ab407800

Identifier: PWY-7856
Pathway class: Heme Biosynthesis
Linked pathways: protoheme -> heme b biosynthesis II (oxygen-independent) -> heme b biosynthesis I (aerobic)
Evidence in the reference record: experimental
